MapMan bin: Protein homeostasis > autophagy > phagophore expansion > ATG12-ATG5-ATG16 conjugation system > regulatory protein (ATG16)
Species: Marchantia polymorpha
Database: MapMan bin assignment (MapMan store resource 538)
Identifier: 19.3.3.3.3
Parent bin: Protein homeostasis > autophagy > phagophore expansion > ATG12-ATG5-ATG16 conjugation system

Genes assigned to this bin (2):
- mapoly0011s0172
- mapoly0102s0055
